Organism: Pseudoduganella lurida. Proteins placed by automatic annotation (unreviewed entries).

Sub-pathway: protoheme from protoporphyrin-IX
Step 1 of 1: protoporphyrin ferrochelatase (EC 4.98.1.1); coproporphyrin ferrochelatase (EC 4.99.1.9). Genes: hemH (IP91_04676, A0A562QXT0)
  heme b + 2 H(+) = protoporphyrin IX + Fe(2+) [RHEA:22584]
  Fe-coproporphyrin III + 2 H(+) = coproporphyrin III + Fe(2+) [RHEA:49572]

Not placed at a step:
Other members. Genes: IP91_01164 (A0A562RND1)

Pathway: protoheme biosynthesis (porphyrin-containing compound metabolism) in Pseudoduganella lurida.
